Fatty acid biosynthesis in Ectopseudomonas toyotomiensis

Class: Lipid metabolism. Proteins placed by automatic annotation (unreviewed entries).

Member: enoyl-[acyl-carrier-protein] reductase (NADH) (EC 1.3.1.9). Genes: SAMN05216177_104438 (A0A1I5SU76)
  a 2,3-saturated acyl-[ACP] + NAD(+) = a (2E)-enoyl-[ACP] + NADH + H(+) [RHEA:10240]
Member: 3-hydroxyacyl-[acyl-carrier-protein] dehydratase (EC 4.2.1.59); trans-2-decenoyl-[acyl-carrier-protein] isomerase (EC 5.3.3.14). Genes: fabA (SAMN05216177_10433, A0A1I5S2F2)
  a (3R)-hydroxyacyl-[ACP] = a (2E)-enoyl-[ACP] + H2O [RHEA:13097]
  (3R)-hydroxydecanoyl-[ACP] = (2E)-decenoyl-[ACP] + H2O [RHEA:41860]
  (2E)-decenoyl-[ACP] = (3Z)-decenoyl-[ACP] [RHEA:23568]
Member: 3-oxoacyl-[acyl-carrier-protein] reductase (EC 1.1.1.100). Genes: SAMN05216177_10354 (A0A1I5QN85)
  a (3R)-hydroxyacyl-[ACP] + NADP(+) = a 3-oxoacyl-[ACP] + NADPH + H(+) [RHEA:17397]
Member: beta-ketoacyl-[acyl-carrier-protein] synthase I (EC 2.3.1.41). Genes: SAMN05216177_10432 (A0A1I5S286)
  a fatty acyl-[ACP] + malonyl-[ACP] + H(+) = a 3-oxoacyl-[ACP] + holo-[ACP] + CO2 [RHEA:22836]
  (3Z)-decenoyl-[ACP] + malonyl-[ACP] + H(+) = 3-oxo-(5Z)-dodecenoyl-[ACP] + holo-[ACP] + CO2 [RHEA:54940]
Member: beta-ketoacyl-[acyl-carrier-protein] synthase I (EC 2.3.1.41); beta-ketoacyl-[acyl-carrier-protein] synthase II (EC 2.3.1.179). Genes: SAMN05216177_10356 (A0A1I5QP27)
  a fatty acyl-[ACP] + malonyl-[ACP] + H(+) = a 3-oxoacyl-[ACP] + holo-[ACP] + CO2 [RHEA:22836]
  (9Z)-hexadecenoyl-[ACP] + malonyl-[ACP] + H(+) = 3-oxo-(11Z)-octadecenoyl-[ACP] + holo-[ACP] + CO2 [RHEA:55040]
Other members. Genes: SAMN05216177_102355 (A0A1I5PKI8), SAMN05216177_102552 (A0A1I5Q065), acpP (SAMN05216177_10355, A0A1I5QNH9)
